Arginine biosynthesis - Coturnix japonica (Japanese quail)
KEGG pathway cjo00220
Organism: Coturnix japonica (Japanese quail) (Eukaryotes > Animals > Birds > Galliformes)
Derived from the reference map by orthology, which does not show that the pathway is active here.
Class: Metabolism > Amino acid metabolism

Urea cycle (module M00029, complete in this genome)
(1) Ammonia => Carbamoyl phosphate. 2 ATP + Ammonia + CO2 + H2O <=> 2 ADP + Orthophosphate + Carbamoyl phosphate (R00149, EC 6.3.4.16). Catalysed by carbamoyl-phosphate synthase (ammonia): CPS1 (107316483).
(2) Carbamoyl phosphate + L-Ornithine => L-Citrulline. Carbamoyl phosphate + L-Ornithine <=> Orthophosphate + L-Citrulline (R01398, EC 2.1.3.3). Catalysed by ornithine carbamoyltransferase: OTC (107324507).
(3) L-Citrulline + L-Aspartate => N-(L-Arginino)succinate. ATP + L-Citrulline + L-Aspartate <=> AMP + Diphosphate + N-(L-Arginino)succinate (R01954, EC 6.3.4.5). Catalysed by argininosuccinate synthase: ASS1 (107321916).
(4) N-(L-Arginino)succinate => L-Arginine + Fumarate. N-(L-Arginino)succinate <=> Fumarate + L-Arginine (R01086, EC 4.3.2.1). Catalysed by argininosuccinate lyase: 107322497.
(5) L-Arginine => L-Ornithine + Urea. L-Arginine + H2O <=> L-Ornithine + Urea (R00551, EC 3.5.3.1). Catalysed by arginase: ARG2 (107314930).

Ornithine-ammonia cycle (module M00978, partly present)
(1) Ammonia => L-Glutamine. ATP + L-Glutamate + Ammonia <=> ADP + Orthophosphate + L-Glutamine (R00253, EC 6.3.1.2). Catalysed by glutamine synthetase: GLUL (107317270), 107321620.
(2) L-Glutamine => Carbamoyl phosphate. 2 ATP + L-Glutamine + HCO3- + H2O <=> 2 ADP + Orthophosphate + L-Glutamate + Carbamoyl phosphate (R00575, EC 6.3.5.5). Catalysed by carbamoyl-phosphate synthase / aspartate carbamoyltransferase / dihydroorotase: CAD (107312305).
(3) Carbamoyl phosphate => L-Citrulline. Reaction R01398 (OTC), as in step 2 of module M00029.
(4) L-Citrulline => N-(L-Arginino)succinate. Reaction R01954 (ASS1), as in step 3 of module M00029.
(5) N-(L-Arginino)succinate => L-Arginine. Reaction R01086 (107322497), as in step 4 of module M00029.
(6) L-Arginine => CO2 + Ammonia. Reaction R13308. No gene is listed for this step.

Further reactions
N-Acetylornithine => L-Ornithine. N-Acetylornithine + H2O <=> Acetate + L-Ornithine (R00669, EC 3.5.1.14). Catalysed by aminoacylase: ACY1 (107319637).
L-Glutamate <=> Ammonia. L-Glutamate + NAD+ + H2O <=> 2-Oxoglutarate + Ammonia + NADH + H+ (R00243, EC 1.4.1.3). Catalysed by glutamate dehydrogenase (NAD(P)+): GLUD1 (107315563).
L-Glutamate <=> Ammonia. L-Glutamate + NADP+ + H2O <=> 2-Oxoglutarate + Ammonia + NADPH + H+ (R00248, EC 1.4.1.3). Catalysed by glutamate dehydrogenase (NAD(P)+): GLUD1.
L-Arginine <=> L-Citrulline. 2 L-Arginine + 4 Oxygen + 3 NADPH + 3 H+ <=> 2 Nitric oxide + 2 L-Citrulline + 3 NADP+ + 4 H2O (R00557, EC 1.14.13.39). Catalysed by nitric-oxide synthase, brain: NOS1 (107321466); nitric-oxide synthase, inducible: NOS2 (107322733); nitric-oxide synthase, endothelial: NOS3 (107308662).
L-Glutamine => Ammonia. L-Glutamine + H2O <=> L-Glutamate + Ammonia (R00256, EC 3.5.1.2, 6.3.5.5). Catalysed by glutaminase: GLS (107316325); carbamoyl-phosphate synthase / aspartate carbamoyltransferase / dihydroorotase: CAD.
2-Oxoglutarate => L-Glutamate. L-Alanine + 2-Oxoglutarate <=> Pyruvate + L-Glutamate (R00258, EC 2.6.1.2). Catalysed by alanine transaminase: GPT2 (107319277).
2-Oxoglutarate => L-Glutamate. L-Aspartate + 2-Oxoglutarate <=> Oxaloacetate + L-Glutamate (R00355, EC 2.6.1.1). Catalysed by aspartate aminotransferase, cytoplasmic: GOT1 (107316032); aspartate aminotransferase, mitochondrial: GOT2 (107319061).

Modules complete in this genome
Urea cycle (M00029)
Arginine biosynthesis, ornithine => arginine (M00844)
